Organism: Altericroceibacterium endophyticum. Proteins placed by automatic annotation (unreviewed entries).

Other members. Genes: efp (GRI91_02670, A0A6I4T3J4)

Pathway: polypeptide chain elongation (protein biosynthesis) in Altericroceibacterium endophyticum.
